L-tryptophan biosynthesis in Allobosea lathyri

Class: Amino-acid biosynthesis. Proteins placed by automatic annotation (unreviewed entries).

Sub-pathway: L-tryptophan from chorismate
Step 1 of 5: anthranilate synthase (EC 4.1.3.27). Genes: trpE (SAMN04488115_102138, A0A1H5V5P3)
  chorismate + L-glutamine = anthranilate + pyruvate + L-glutamate + H(+) [RHEA:21732]
Step 2 of 5: anthranilate phosphoribosyltransferase (EC 2.4.2.18). Genes: trpD (SAMN04488115_102402, A0A1H5VRW9)
  N-(5-phospho-beta-D-ribosyl)anthranilate + diphosphate = 5-phospho-alpha-D-ribose 1-diphosphate + anthranilate [RHEA:11768]
Step 3 of 5: phosphoribosylanthranilate isomerase (EC 5.3.1.24). Genes: trpF (SAMN04488115_105292, A0A1H6ABJ6)
  N-(5-phospho-beta-D-ribosyl)anthranilate = 1-(2-carboxyphenylamino)-1-deoxy-D-ribulose 5-phosphate [RHEA:21540]
Step 4 of 5: indole-3-glycerol-phosphate synthase (EC 4.1.1.48). Genes: trpC (SAMN04488115_102403, A0A1H5VTE0)
  1-(2-carboxyphenylamino)-1-deoxy-D-ribulose 5-phosphate + H(+) = (1S,2R)-1-C-(indol-3-yl)glycerol 3-phosphate + CO2 + H2O [RHEA:23476]
Step 5 of 5: tryptophan synthase (EC 4.2.1.20). Genes: trpA (SAMN04488115_105177, A0A1H6A4H2), trpB (SAMN04488115_105293, A0A1H6AA03)
  (1S,2R)-1-C-(indol-3-yl)glycerol 3-phosphate + L-serine = D-glyceraldehyde 3-phosphate + L-tryptophan + H2O [RHEA:10532]
